Organism: Fragaria vesca
Source: MapMan bin assignment (PLAZA 5.0)

Genes assigned to this bin (1):
- FvH4_3g39760

MapMan bin: Protein modification > acetylation > NatB N-terminal acetylase complex > auxiliary component NAA25
Identifier: 18.2.2.2
Parent bin: Protein modification > acetylation > NatB N-terminal acetylase complex
